Methylglyoxal degradation in Pieris macdunnoughi

Class: Secondary metabolite metabolism. Proteins placed by automatic annotation (unreviewed entries).

Other members. Genes: PMACD_LOCUS15137 (A0A821XKF4)
